CTP biosynthesis via de novo pathway in Sediminibacterium goheungense

Class: Pyrimidine metabolism. Proteins placed by automatic annotation (unreviewed entries).

Sub-pathway: UDP from UMP (UMPK route)
Step 1 of 1: UMP kinase (EC 2.7.4.22). Genes: pyrH (BC659_1189, A0A4R6J489)
  UMP + ATP = UDP + ADP [RHEA:24400]

Sub-pathway: CTP from UDP
Step 2 of 2: CTP synthase (glutamine hydrolyzing) (EC 6.3.4.2). Genes: pyrG (BC659_3395, A0A4R6IMJ2)
  UTP + L-glutamine + ATP + H2O = CTP + L-glutamate + ADP + phosphate + 2 H(+) [RHEA:26426]
  UTP + NH4(+) + ATP = CTP + ADP + phosphate + 2 H(+) [RHEA:16597]
  L-glutamine + H2O = L-glutamate + NH4(+) [RHEA:15889]
